# Protein homeostasis > proteolysis > aspartic-type peptidase activities

Organism: Olea europaea
Source: MapMan bin assignment (PLAZA 5.0)

Protein homeostasis > proteolysis > aspartic-type peptidase activities > A1-class protease (Pepsin) (93):
Oeu030355.1, Oeu035000.2, Oeu002020.1, Oeu029589.1, Oeu045246.1, Oeu044442.1, Oeu041270.2, Oeu024046.1, Oeu031376.1, Oeu003120.1, Oeu060689.1, Oeu013406.1, Oeu060828.1, Oeu024321.1, Oeu000475.1, Oeu029984.1, Oeu045036.1, Oeu031374.1, Oeu023741.1, Oeu028400.1, Oeu012090.2, Oeu012496.1, Oeu031302.1, Oeu009737.2, Oeu040407.1,
Oeu019342.1, Oeu062046.1, Oeu017025.1, Oeu038246.1, Oeu016926.1, Oeu004303.1, Oeu027740.2, Oeu057681.1, Oeu008370.1, Oeu004979.1, Oeu035812.1, Oeu014635.1, Oeu040128.1, Oeu061902.1, Oeu028556.1, Oeu029456.1, Oeu035526.1, Oeu011631.2, Oeu038473.1, Oeu030056.1, Oeu060690.1, Oeu057150.1, Oeu011028.1, Oeu019751.1, Oeu037688.1,
Oeu040127.1, Oeu030294.1, Oeu062780.1, Oeu031867.1, Oeu037686.1, Oeu023244.1, Oeu034787.1, Oeu043240.1, Oeu060829.1, Oeu031209.1, Oeu000674.1, Oeu023074.1, Oeu023983.1, Oeu062711.1, Oeu062045.1, Oeu002662.1, Oeu003684.1, Oeu064125.1, Oeu040151.1, Oeu006218.1, Oeu040126.1, Oeu020466.1, Oeu007898.1, Oeu042045.1, Oeu027652.1,
Oeu037859.1, Oeu029588.1, Oeu031210.1, Oeu060840.1, Oeu037464.1, Oeu024093.1, Oeu050107.1, Oeu040129.1, Oeu012559.1, Oeu045035.1, Oeu039023.1, Oeu000614.1, Oeu003686.1, Oeu051202.1, Oeu037842.1, Oeu049579.1, Oeu060382.1, Oeu044630.1

Identifier: 19.4.3
Parent bin: Protein homeostasis > proteolysis
Child terms with annotated genes: Protein homeostasis > proteolysis > aspartic-type peptidase activities > A1-class protease (Pepsin) (93)
